Pathway: ABC transporters - Nymphalis io (European peacock)
KEGG pathway niq02010
Organism: Nymphalis io (European peacock) (Eukaryotes > Animals > Insects > Lepidoptera)
The steps and any description are KEGG's general ones. This genome's genes are matched to them by orthology.
Only part of this genome's gene assignments is listed here.
Class: Environmental Information Processing > Membrane transport

Genes
* 126775703: ATP-binding cassette, subfamily A (ABC1), member 5 [K05648]
* 126774668: ATP-binding cassette, subfamily B (MDR/TAP), member 8 [K05655]
* 126769396: ATP-binding cassette, subfamily B (MDR/TAP), member 10 [K05657]
* 126773613: ATP-dependent translocase ABCB1-like isoform X1 [K05658; EC 7.6.2.2]
* 126773932: ATP-dependent translocase ABCB1-like [K05658; EC 7.6.2.2]
* 126776738: multidrug resistance protein homolog 49-like isoform X1 [K05658; EC 7.6.2.2]
* 126778790: multidrug resistance protein homolog 49-like [K05658; EC 7.6.2.2]
* 126780605: multidrug resistance protein homolog 49-like [K05658; EC 7.6.2.2]
* Hmt-1 (126773556): ATP-binding cassette, subfamily B (MDR/TAP), member 6 [K05661]
* ABCB7 (126768636): ATP-binding cassette, subfamily B (MDR/TAP), member 7 [K05662]
* MRP (126771051): multidrug resistance-associated protein 1 isoform X1 [K05665; EC 7.6.2.3]
* 126778786: probable multidrug resistance-associated protein lethal(2)03659 [K05673]
* 126779791: ATP-binding cassette sub-family C member 4-like isoform X1 [K05673]
* 126779853: ATP-binding cassette sub-family C member 4-like isoform X1 [K05673]
* 126771222: ATP-binding cassette, subfamily C (CFTR/MRP), member 10 [K05674]
* ABCD (126777854): ATP-binding cassette sub-family D member [K05676; EC 7.6.2.4]
* Pmp70 (126768639): ATP-binding cassette sub-family D member 3 isoform X1 [K05677; EC 7.6.2.4]
* 126768641: ATP-binding cassette, subfamily G (WHITE), member 5 (sterolin 1) [K05683]
* 126768621: ATP-binding cassette, subfamily G (WHITE), member 8 (sterolin 2) [K05684]
